Organism: Thermotoga petrophila RKU-10. Proteins placed by automatic annotation (unreviewed entries).

Sub-pathway: iminoaspartate from L-aspartate (dehydrogenase route)
Step 1 of 1: aspartate dehydrogenase (EC 1.4.1.21). Genes: nadX (Tnap_1163, D2C3E5)
  L-aspartate + NAD(+) + H2O = oxaloacetate + NH4(+) + NADH + H(+) [RHEA:11788]
  L-aspartate + NADP(+) + H2O = oxaloacetate + NH4(+) + NADPH + H(+) [RHEA:11784]

Sub-pathway: nicotinate D-ribonucleotide from nicotinate
Step 1 of 1: nicotinate phosphoribosyltransferase (EC 6.3.4.21). Genes: Tnap_0256 (D2C5X4)
  5-phospho-alpha-D-ribose 1-diphosphate + nicotinate + ATP + H2O = nicotinate beta-D-ribonucleotide + ADP + phosphate + diphosphate [RHEA:36163]

Sub-pathway: deamido-NAD(+) from nicotinate D-ribonucleotide
Step 1 of 1: nicotinate-nucleotide adenylyltransferase (EC 2.7.7.18). Genes: nadD (Tnap_0727, D2C786)
  nicotinate beta-D-ribonucleotide + ATP + H(+) = deamido-NAD(+) + diphosphate [RHEA:22860]

Sub-pathway: NAD(+) from deamido-NAD(+) (L-Gln route)
Step 1 of 1: NAD(+) synthase (glutamine-hydrolyzing) (EC 6.3.5.1). Genes: nadE (Tnap_1541, D2C4G3)
  deamido-NAD(+) + L-glutamine + ATP + H2O = L-glutamate + AMP + diphosphate + NAD(+) + H(+) [RHEA:24384]

Sub-pathway: NAD(+) from deamido-NAD(+) (ammonia route)
Step 1 of 1: NAD(+) synthase (EC 6.3.1.5). Genes: nadE (Tnap_0443, D2C6F3)
  deamido-NAD(+) + NH4(+) + ATP = AMP + diphosphate + NAD(+) + H(+) [RHEA:21188]

Sub-pathway: quinolinate from iminoaspartate
Step 1 of 1: quinolinate synthase (EC 2.5.1.72). Genes: nadA (Tnap_1162, D2C3E4)
  iminosuccinate + dihydroxyacetone phosphate = quinolinate + phosphate + 2 H2O + H(+) [RHEA:25888]

Not placed at a step:
Other members. Genes: Tnap_1161 (D2C3E3)

Pathway: NAD(+) biosynthesis (cofactor biosynthesis) in Thermotoga petrophila RKU-10.
